EMBL GEMs Acidiferrobacter thiooxydans ZJ, a genome-scale metabolic model of Acidiferrobacter thiooxydans ZJ: subsystems with one or two reactions
The model file names no subsystems; reactions are grouped by the subsystem or pathway that their identifiers have in BiGG, VMH, KEGG or MetaCyc, so a group may be only a fragment of its pathway.

Aromatic Compounds Degradation, B Ketoadipate pathway
- Succinyl-CoA + 3-Oxoadipate → 3-Oxoadipyl-CoA + Succinate in the cytosol. 3-oxoadipate CoA-transferase (EC 2.8.3.6), no gene assigned.

Benzoate degradation
- CoA + 3-Oxoadipyl-CoA → Acetyl-CoA + Succinyl-CoA in the cytosol. 3-oxoadipyl-CoA thiolase (EC 2.3.1.174), encoded by WP_065971524.1.

Tyrosine metabolism
- 5-Carboxymethyl-2-hydroxymuconate → 5-Carboxy-2-oxohept-3-enedioate in the cytosol. 5 carboxymethyl 2 hydroxymuconate delta isomerase (EC 5.3.3.10), no gene assigned.
- 2-Hydroxyhepta-2-4-dienedioate ⇌ 2-Oxohept-3-ene-1,7-dioate in the cytosol. 2-hydroxyhepta-2,4-diene-1,7-dioate isomerase, encoded by WP_065970432.1.

Aminosugars metabolism
- N-Acetyl-D-glucosamine 6-phosphate ⇌ N-Acetyl-D-glucosamine 1-phosphate in the cytosol. Phosphoacetylglucosamine mutase (EC 5.4.2.3), no gene assigned.

Fatty Acid Degradation
- Crotonoyl-CoA + H+ + NADH → Butanoyl-CoA + NAD+ in the cytosol. Acyl-CoA dehydrogenase (butanoyl-CoA) (EC 1.3.99.2), encoded by WP_065971523.1 or WP_065971568.1.
- H+ + Trans-Hex-2-enoyl-CoA + NADH → Hexanoyl-CoA (n-C6:0CoA) + NAD+ in the cytosol. Acyl-CoA dehydrogenase (hexanoyl-CoA) (EC 1.3.1.44), encoded by WP_065971523.1 or WP_065971568.1.

Propanoate metabolism
- ATP + CoA + Propionate (n-C3:0) → AMP + Propanoyl-CoA + Diphosphate in the cytosol. Acetyl-CoA synthase (propionate) (EC 6.2.1.17), encoded by WP_065972069.1.

Pyruvate Met
- Acetyl phosphate + H2O → Acetate + H+ + Phosphate in the cytosol. Acylphosphatase (2) (EC 3.6.1.7), encoded by WP_065968865.1.

Nucleotide Metabolism
- AMP + Inorganic triphosphate ⇌ ADP + Diphosphate in the cytosol. Adenylate kinase (Inorganic triphosphate) (EC 2.7.4.3), encoded by WP_065970150.1.

Nucleotides
- DAMP + DATP ⇌ 2 DADP in the cytosol. Adenylate kinase (d form), encoded by WP_065970150.1.
- ATP + H+ + Sulfate → Adenosine 5'-phosphosulfate + Diphosphate in the cytosol. Sulfate adenylyltransferase (EC 2.7.7.4), encoded by WP_065972011.1 or (WP_083995954.1 and WP_083995956.1).

Purine synthesis
- Adenosine + GTP → AMP + GDP + H+ in the cytosol. Adenosine kinase, encoded by WP_065968676.1.
- Adenosine + DGTP → AMP + DGDP + H+ in the cytosol. Adenosine kinase, encoded by WP_065968676.1.

Coenzymes and prosthetic groups
- 5-amino-1-(5-phospho-D-ribosyl)imidazole + H2O → 4-Amino-5-hydroxymethyl-2-methylpyrimidine + Glycolaldehyde + 0.5 O2 + Phosphate in the cytosol. 4 amino 5 hydroxymethyl 2 methylpyrimidine synthetase, encoded by WP_065969835.1.

IMP Biosynthesis
- 5-amino-1-(5-phospho-D-ribosyl)imidazole + CO2 ⇌ 5-amino-1-(5-phospho-D-ribosyl)imidazole-4-carboxylate + H+ in the cytosol. Phosphoribosylaminoimidazole carboxylase (EC 4.1.1.21), encoded by WP_065968981.1 and WP_065968982.1.

Stickland Reaction
- 2-Oxoglutarate + D-Alanine ⇌ D-Glutamate + Pyruvate in the cytosol. D-alanine transaminase (EC 2.6.1.21), encoded by WP_065972328.1.

Glycerolipid metabolism
- D-Glyceraldehyde + H+ + NADPH → Glycerol + NADP+ in the cytosol. Alcohol dehydrogenase  glycerol  NADP (EC 1.1.1.72), encoded by WP_065969115.1.

Redox Metabolism
- Formaldehyde + H2O + NAD+ → Formate + 2 H+ + NADH in the cytosol. Aldehyde dehydrogenase  formaldehyde  NAD (EC 1.2.1.46), encoded by WP_065971543.1.

Sulfur metabolism
- Adenosine 5'-phosphosulfate + Reduced thioredoxin → AMP + 2 H+ + Sulfite + Oxidized thioredoxin in the cytosol. Adenosine 5'-phosphosulfate reductase; (EC 1.8.4.10), encoded by WP_065971184.1.
- 2 Reduced glutathione + Thiosulfate ⇌ Oxidized glutathione + Hydrogen sulfide + Sulfite in the cytosol. Thiosulfate Reductase (EC 2.8.1.3), no gene assigned.

Aromatic Compound degradation
- CoA + 4 H+ + O-Succinylbenzoyl-CoA ⇌ Succinyl-CoA + Benzoyl-CoA in the cytosol. Benzoylsuccinyl-CoA thiolase, no gene assigned.
- 4 H+ + Succinyl-CoA + Benzoate ⇌ Succinate + Benzoyl-CoA in the cytosol. Succinyl:benzoate CoA transferase, no gene assigned.

Cellulose Metabolism
- Phosphate + Cellobiose ⇌ D-Glucose 1-phosphate + D-Glucose in the cytosol. Cellobiose phosphorylase (EC 2.4.1.20), no gene assigned.

Putative Transporters
- Cyanate [extracellular space] + H+ [extracellular space] → Cyanate [cytosol] + H+ [cytosol]. Cyanate transport via proton symport, no gene assigned.

Other Amino Acid Metabolism
- D-Alanine + H2O + O2 → Hydrogen peroxide + Ammonium + Pyruvate in the cytosol. D amino acid oxidase (EC 1.4.3.3), encoded by WP_065971603.1.

Pyrimidine metabolism
- CTP + H+ + H2O → Ammonium + UTP in the cytosol. DCTP deaminase (EC 3.5.4.13), encoded by WP_083995558.1.

Purine metabolism
- ATP + Deoxyguanosine → ADP + DGMP + H+ in the cytosol. Deoxyguanosine kinase (EC 2.7.1.113, 2.7.1.145, 2.7.1.74), encoded by WP_083995943.1.

Folate biosynthesis
- Dihydroneopterin → Glycolaldehyde + 2 Amino 4 hydroxy 6 hydroxymethyl 7 8 dihydropteridine in the cytosol. Dihydroneopterin aldolase, no gene assigned.
- 4-Aminobenzoate + 2 Amino 4 hydroxy 6 hydroxymethyl 7 8 dihydropteridine → Dihydropteroate + H2O in the cytosol. Dihydropteroate synthase, encoded by WP_065970795.1.

UTP/CTP de novo Synthesis
- (S)-Dihydroorotate + Menaquinone 6 ⇌ Orotate + Menaquinol 6 in the cytosol. DHORD3 (EC 1.3.3.1), encoded by WP_065969892.1.

Riboflavin metabolism
- GTP + 3 H2O → Formate + 2 H+ + Diphosphate + 2 5 Diamino 6 hydroxy 4 5 phosphoribosylamino pyrimidine in the cytosol. GTP cyclohydrolase II, encoded by WP_065970295.1 or WP_083995754.1.
- H+ + H2O + 2 5 Diamino 6 hydroxy 4 5 phosphoribosylamino pyrimidine → 5-Amino-6-(5'-phosphoribosylamino)uracil + Ammonium in the cytosol. Diaminohydroxyphosphoribosylaminopyrimidine deaminase, encoded by WP_065970320.1.

Nucleotides and nucleic acids
- ATP + Deoxyinosine → ADP + DIMP in the cytosol. Deoxyinosine kinase, encoded by WP_083995943.1.

Fatty acid activation
- ATP + CoA + Hexadecanoate (n-C16:0) → AMP + Palmitoyl-CoA (n-C16:0CoA) + Diphosphate in the cytosol. Fatty acid  CoA ligase  hexadecanoate (EC 6.2.1.3), encoded by WP_083995729.1.

Fructose and mannose metabolism
- D-Fructose 1-phosphate ⇌ Dihydroxyacetone phosphate + D-Glyceraldehyde in the cytosol. D Fructose 1 phosphate D glyceraldehyde 3 phosphate lyase (EC 4.1.2.13), encoded by WP_065971684.1 or WP_083996342.1.
- GTP + H+ + D-Mannose 1-phosphate → GDP-D-mannose + Diphosphate in the cytosol. Mannose 1 phosphate guanylyltransferase (EC 2.7.7.13), encoded by WP_065970181.1.

Methane metabolism
- Formate + NAD+ → CO2 + NADH in the cytosol. Formate dehydrogenase (EC 1.2.1.2), encoded by WP_065970246.1 and WP_065970248.1.

Photosynthesis
- H+ + NADP+ + 2 Reduced ferredoxin ⇌ NADPH + 2 Oxidized ferredoxin in the cytosol. Ferredoxin---NADP+ reductase (EC 1.18.1.2), no gene assigned.

Central Metabolism
- FAD + Glycerol 3-phosphate → Dihydroxyacetone phosphate + FADH2 in the cytosol. Glycerol-3-phosphate dehydrogenase (FAD) (EC 1.1.99.5), encoded by WP_065969847.1.
- CO2 + H2O + D-Ribulose 1,5-bisphosphate → 2 3-Phospho-D-glycerate + 2 H+ in the cytosol. Ribulose-bisphosphate carboxylase (EC 4.1.1.39), encoded by WP_065971619.1 or (WP_065972139.1 and WP_065972140.1).

Carbohydrates and related molecules
- 2 Glyoxylate + H+ → CO2 + 2 Hydroxy 3 oxopropanoate in the cytosol. Glyoxalate carboligase (EC 4.1.1.47), encoded by WP_065970490.1.
- (R)-Glycerate + NAD+ ⇌ H+ + NADH + 2 Hydroxy 3 oxopropanoate in the cytosol. 2 hydroxy 3 oxopropionate reductase  NAD (EC 1.1.1, 1.1.1.60), no gene assigned.

Glyoxylate Metabolism
- ATP + (R)-Glycerate → 3-Phospho-D-glycerate + ADP + H+ in the cytosol. Glycerate kinase (EC 2.7.1.31), encoded by WP_083996105.1.

Glyoxylate and dicarboxylate metabolism
- Glycolate + O2 → Glyoxylate + Hydrogen peroxide in the cytosol. Glycolate oxidase (EC 1.1.3.15), encoded by WP_065971654.1 and WP_065971655.1 and WP_083996141.1.
- Glycine + H2O + O2 → Glyoxylate + Hydrogen peroxide + Ammonium in the cytosol. Glycine oxidase (EC 1.4.3.19, 1.4.3.3), encoded by WP_065971603.1.

Calvin cycle/Pentose phosphate pathway
- (R)-S-Lactoylglutathione ⇌ Reduced glutathione + Methylglyoxal in the cytosol. Glyoxalase I; Ni-dependent (EC 4.4.1.5), encoded by WP_065969198.1.
- ATP + D-Ribulose 5-phosphate → ADP + H+ + D-Ribulose 1,5-bisphosphate in the cytosol. Phosphoribulokinase (EC 2.7.1.19), encoded by WP_065971679.1.

Glutathione metabolism
- 2 Reduced glutathione + Hydrogen peroxide → Oxidized glutathione + 2 H2O in the cytosol. Glutathione peridoxase (EC 1.11.1.9), encoded by WP_065969197.1.
- Reduced glutathione + H2O → Cys-Gly + L-Glutamate in the cytosol. Glutathione hydralase (periplasmic) (EC 3.4.19, 3.4.19.13), no gene assigned.

Starch and sucrose metabolism
- H2O + Maltose → 2 D-Glucose in the cytosol. Alpha glucosidase (EC 3.2.1.20), encoded by WP_065970887.1.

Polyprenyl Metabolism
- 2-C-methyl-D-erythritol 2,4-cyclodiphosphate + H+ → 1-hydroxy-2-methyl-2-(E)-butenyl 4-diphosphate + H2O in the cytosol. 2C-methyl-D-erythritol 2,4 cyclodiphosphate dehydratase, encoded by WP_065971813.1.

Inositol phosphate metabolism
- D-Glucose 6-phosphate → 1D-myo-Inositol 1-phosphate in the cytosol. Myo Inositol 1 phosphate synthase (EC 5.5.1.4), encoded by WP_065971515.1.

Other
- H+ + Ammonia ⇌ Ammonium in the cytosol. Ammomnium proton dissociation, spontaneous (no gene).

Biomass and maintenance functions
- ATP + H2O → ADP + H+ + Phosphate in the cytosol. Nucleoside-triphosphatase (ATP) (EC 3.6.4.9), encoded by WP_065970773.1 or WP_065972229.1.
- ATP + H2O → ADP + H+ + Phosphate in the cytosol. ATP maintenance requirement (EC 3.6.1.15, 3.6.1.3, 3.6.1.5), spontaneous (no gene).

Aromatic Acid Breakdown
- Phenylacetic acid [extracellular space] ⇌ Phenylacetic acid [periplasm]. Phenylacetic acid transport via outer membrane porin, encoded by WP_083996311.1.

TCA cycle
- ATP + Bicarbonate + Pyruvate → ADP + H+ + Oxaloacetate + Phosphate in the cytosol. Pyruvate carboxylase (EC 6.4.1.1), encoded by WP_065970493.1.
- NAD+ + Dihydrolipoamide → H+ + NADH + Lipoamide in the cytosol. Pyruvate dehydrogenase (dihydrolipoamide dehydrogenase) reversible (EC 1.8.1.4), encoded by WP_065972026.1 or WP_083996370.1.

Gluconeogenesis
- H+ + Pyruvate + Lipoamide → CO2 + S-Acetyldihydrolipoamide in the cytosol. Pyruvate dehydrogenase (lipoamide) (EC 1.2.4.1), encoded by WP_065968787.1 or WP_065972026.1.
- CoA + S-Acetyldihydrolipoamide ⇌ Acetyl-CoA + Dihydrolipoamide in the cytosol. Pyruvate dehydrogenase (dihydrolipoamide) reversible (EC 2.3.1.12), no gene assigned.

Respiration
- ATP + Diphosphate → ADP + Inorganic triphosphate in the cytosol. Polyphosphate kinase, encoded by WP_065969862.1.

Alternate Carbon source
- H2O + Raffinose → D-Fructose + Melibiose in the periplasm. Raffinose hydrolase (EC 3.2.1.26), no gene assigned.

Carbon fixation
- O2 + D-Ribulose 1,5-bisphosphate → 2-Phosphoglycolate + 3-Phospho-D-glycerate + 2 H+ in the cytosol. Ribulose-bisphosphate carboxylase (EC 4.1.1.39), encoded by WP_065972139.1 and WP_065972140.1.

Pentose and glucuronate interconversions
- ATP + D-Ribulose → ADP + H+ + D-Ribulose 5-phosphate in the cytosol. RBK Dr (EC 2.7.1.16, 2.7.1.47), no gene assigned.

Glycine, serine and threonine metabolism
- L-Serine → H+ + Pyruvate + Ammonia in the cytosol. SER AL (EC 4.3.1.19), encoded by WP_065971941.1.

Lipopolysaccharide biosynthesis
- DTDP-L-rhamnose + NADP+ ⇌ DTDP-4-dehydro-6-deoxy-L-mannose + H+ + NADPH in the cytosol. DTDP-4-dehydrorhamnose reductase (EC 1.1.1.133), encoded by WP_065969103.1.

Cofactor and Prosthetic Group Metabolism
- Hydrogen peroxide + Reduced thioredoxin → 2 H2O + Oxidized thioredoxin in the cytosol. Hydrogen peroxide reductase (thioredoxin) (EC 1.11.1.16), encoded by (WP_065969782.1 and WP_065971299.1) or (WP_065969971.1 and WP_065971299.1).

Tryptophan metabolism
- 2-Oxoglutarate + L-Tryptophan ⇌ L-Glutamate + Indolepyruvate in the cytosol. Tryptophan transaminase (EC 2.6.1.27), encoded by WP_065970823.1.

UREA CYCLE
- 2 H+ + H2O + Urea → CO2 + 2 Ammonium in the cytosol. Urease (EC 3.5.1.5), encoded by (WP_065971341.1 and WP_065971342.1 and WP_065971343.1) or (WP_065971338.1 and WP_065971340.1 and WP_065971341.1 and WP_065971342.1 and WP_065971343.1 and WP_065971344.1 and WP_083996022.1).